Organism: Catellatospora chokoriensis. Proteins placed by automatic annotation (unreviewed entries).

Sub-pathway: 2-hydroxy-3-oxobutyl phosphate from D-ribulose 5-phosphate
Step 1 of 1: 3,4-dihydroxy-2-butanone-4-phosphate synthase (EC 4.1.99.12); GTP cyclohydrolase II (EC 3.5.4.25). Genes: ribA_3 (Cch02nite_66110, A0A8J3JXX3)
  D-ribulose 5-phosphate = (2S)-2-hydroxy-3-oxobutyl phosphate + formate + H(+) [RHEA:18457]
  GTP + 4 H2O = 2,5-diamino-6-hydroxy-4-(5-phosphoribosylamino)-pyrimidine + formate + 2 phosphate + 3 H(+) [RHEA:23704]

Sub-pathway: 5-amino-6-(D-ribitylamino)uracil from GTP
Step 1 of 4: GTP cyclohydrolase II (EC 3.5.4.25). Genes: ribA_2 (Cch02nite_26930, A0A8J3JVG2), ribA_1 (Cch02nite_05300, A0A8J3NP68)
  GTP + 4 H2O = 2,5-diamino-6-hydroxy-4-(5-phosphoribosylamino)-pyrimidine + formate + 2 phosphate + 3 H(+) [RHEA:23704]
Step 2 of 4: diaminohydroxyphosphoribosylaminopyrimidine deaminase (EC 3.5.4.26); 5-amino-6-(5-phosphoribosylamino)uracil reductase (EC 1.1.1.193). Genes: Cch02nite_66130 (A0A8J3KBZ8)
  2,5-diamino-6-hydroxy-4-(5-phosphoribosylamino)-pyrimidine + H2O + H(+) = 5-amino-6-(5-phospho-D-ribosylamino)uracil + NH4(+) [RHEA:21868]
  5-amino-6-(5-phospho-D-ribitylamino)uracil + NADP(+) = 5-amino-6-(5-phospho-D-ribosylamino)uracil + NADPH + H(+) [RHEA:17845]

Sub-pathway: riboflavin from 2-hydroxy-3-oxobutyl phosphate and 5-amino-6-(D-ribitylamino)uracil
Step 1 of 2: 6,7-dimethyl-8-ribityllumazine synthase (EC 2.5.1.78). Genes: ribE (Cch02nite_66100, A0A8J3K4V8)
  (2S)-2-hydroxy-3-oxobutyl phosphate + 5-amino-6-(D-ribitylamino)uracil = 6,7-dimethyl-8-(1-D-ribityl)lumazine + phosphate + 2 H2O + H(+) [RHEA:26152]

Pathway: riboflavin biosynthesis (cofactor biosynthesis) in Catellatospora chokoriensis.
